Clusters of the STRING functional association network
Organism: Microdochium bolleyi

Histone acetyltransferase complex, and Basal transcription factors: A0A136II26 (Uncharacterized protein); A0A136IID9 (Uncharacterized protein); A0A136IIV9 (Uncharacterized protein); A0A136ILT2 (SNF2 family N-terminal domain-domain-containing protein); A0A136IP30 (Chromatin modification-related protein); A0A136IP55 (RuvB-like helicase); A0A136IU53 (Uncharacterized protein); A0A136IYE2 (Actin family); A0A136IYI0 (Histone acetyltransferase); A0A136IZT2 (Histone acetyltransferase); A0A136J0M0 (Uncharacterized protein); A0A136J165 (Uncharacterized protein); A0A136J267 (SANT_DAMP1_like domain-containing protein); A0A136J2W8 (RING-type domain-containing protein); A0A136J3H1 (Uncharacterized protein); A0A136J4B5 (F-box domain-containing protein); A0A136J5B6 (Chromatin modification-related protein EAF7-domain-containing protein); A0A136J6F2 (Enhancer of polycomb-like protein); A0A136J9M5 (Uncharacterized protein); A0A136J9X6 (Uncharacterized protein); A0A136JBY1 (Uncharacterized protein); A0A136JD39 (Uncharacterized protein); A0A136JEJ8 (Uncharacterized protein); A0A136JEL9 (Histone acetyltransferase subunit NuA4-domain-containing protein); A0A136JET0 (Histone acetyltransferase); A0A136JF25 (Chromatin modification-related protein); A0A136JHP2 (RuvB-like helicase); A0A136JIE4 (Uncharacterized protein); A0A136JIM7 (Uncharacterized protein); A0A136JJY1 (Uncharacterized protein); A0A136JK82 (YL1 nuclear protein-domain-containing protein); A0A136JK86 (Chromatin-modifying complex subunit AF9); A0A136JK87 (Mitotic checkpoint regulator, MAD2B-interacting-domain-containing prot); A0A136JKE0 (Uncharacterized protein); A0A136JKG3 (Bucentaur or craniofacial development-domain-containing protein)
Histone acetyltransferase complex, and Swr1 complex: A0A136II26 (Uncharacterized protein); A0A136IIV9 (Uncharacterized protein); A0A136ILT2 (SNF2 family N-terminal domain-domain-containing protein); A0A136IP30 (Chromatin modification-related protein); A0A136IP55 (RuvB-like helicase); A0A136IYE2 (Actin family); A0A136IYI0 (Histone acetyltransferase); A0A136IZT2 (Histone acetyltransferase); A0A136J0M0 (Uncharacterized protein); A0A136J267 (SANT_DAMP1_like domain-containing protein); A0A136J2W8 (RING-type domain-containing protein); A0A136J3H1 (Uncharacterized protein); A0A136J4B5 (F-box domain-containing protein); A0A136J5B6 (Chromatin modification-related protein EAF7-domain-containing protein); A0A136J6F2 (Enhancer of polycomb-like protein); A0A136J9X6 (Uncharacterized protein); A0A136JBY1 (Uncharacterized protein); A0A136JD39 (Uncharacterized protein); A0A136JEJ8 (Uncharacterized protein); A0A136JEL9 (Histone acetyltransferase subunit NuA4-domain-containing protein); A0A136JET0 (Histone acetyltransferase); A0A136JF25 (Chromatin modification-related protein); A0A136JHP2 (RuvB-like helicase); A0A136JIE4 (Uncharacterized protein); A0A136JIM7 (Uncharacterized protein); A0A136JJY1 (Uncharacterized protein); A0A136JK82 (YL1 nuclear protein-domain-containing protein); A0A136JK86 (Chromatin-modifying complex subunit AF9); A0A136JKE0 (Uncharacterized protein); A0A136JKG3 (Bucentaur or craniofacial development-domain-containing protein)
H4 histone acetyltransferase complex, and Histone acetylation: A0A136II26 (Uncharacterized protein); A0A136IIV9 (Uncharacterized protein); A0A136ILT2 (SNF2 family N-terminal domain-domain-containing protein); A0A136IP30 (Chromatin modification-related protein); A0A136IP55 (RuvB-like helicase); A0A136IYE2 (Actin family); A0A136IYI0 (Histone acetyltransferase); A0A136IZT2 (Histone acetyltransferase); A0A136J267 (SANT_DAMP1_like domain-containing protein); A0A136J2W8 (RING-type domain-containing protein); A0A136J5B6 (Chromatin modification-related protein EAF7-domain-containing protein); A0A136J6F2 (Enhancer of polycomb-like protein); A0A136J9X6 (Uncharacterized protein); A0A136JBY1 (Uncharacterized protein); A0A136JD39 (Uncharacterized protein); A0A136JEL9 (Histone acetyltransferase subunit NuA4-domain-containing protein); A0A136JET0 (Histone acetyltransferase); A0A136JF25 (Chromatin modification-related protein); A0A136JHP2 (RuvB-like helicase); A0A136JIE4 (Uncharacterized protein); A0A136JJY1 (Uncharacterized protein); A0A136JK82 (YL1 nuclear protein-domain-containing protein); A0A136JK86 (Chromatin-modifying complex subunit AF9); A0A136JKE0 (Uncharacterized protein); A0A136JKG3 (Bucentaur or craniofacial development-domain-containing protein)
H4 histone acetyltransferase complex, and Swr1 complex: A0A136IIV9 (Uncharacterized protein); A0A136ILT2 (SNF2 family N-terminal domain-domain-containing protein); A0A136IP55 (RuvB-like helicase); A0A136IYE2 (Actin family); A0A136IZT2 (Histone acetyltransferase); A0A136J267 (SANT_DAMP1_like domain-containing protein); A0A136J5B6 (Chromatin modification-related protein EAF7-domain-containing protein); A0A136J6F2 (Enhancer of polycomb-like protein); A0A136J9X6 (Uncharacterized protein); A0A136JEL9 (Histone acetyltransferase subunit NuA4-domain-containing protein); A0A136JET0 (Histone acetyltransferase); A0A136JF25 (Chromatin modification-related protein); A0A136JHP2 (RuvB-like helicase); A0A136JJY1 (Uncharacterized protein); A0A136JK82 (YL1 nuclear protein-domain-containing protein); A0A136JK86 (Chromatin-modifying complex subunit AF9); A0A136JKG3 (Bucentaur or craniofacial development-domain-containing protein)
H4 histone acetyltransferase complex: A0A136IZT2 (Histone acetyltransferase); A0A136J267 (SANT_DAMP1_like domain-containing protein); A0A136J5B6 (Chromatin modification-related protein EAF7-domain-containing protein); A0A136J6F2 (Enhancer of polycomb-like protein); A0A136J9X6 (Uncharacterized protein); A0A136JEL9 (Histone acetyltransferase subunit NuA4-domain-containing protein); A0A136JET0 (Histone acetyltransferase); A0A136JF25 (Chromatin modification-related protein); A0A136JJY1 (Uncharacterized protein); A0A136JK86 (Chromatin-modifying complex subunit AF9)
H4 histone acetyltransferase complex: A0A136J267 (SANT_DAMP1_like domain-containing protein); A0A136J5B6 (Chromatin modification-related protein EAF7-domain-containing protein); A0A136J6F2 (Enhancer of polycomb-like protein); A0A136JEL9 (Histone acetyltransferase subunit NuA4-domain-containing protein); A0A136JK86 (Chromatin-modifying complex subunit AF9)
RuvB-like, and Swr1 complex: A0A136ILT2 (SNF2 family N-terminal domain-domain-containing protein); A0A136IP55 (RuvB-like helicase); A0A136IYE2 (Actin family); A0A136JHP2 (RuvB-like helicase); A0A136JK82 (YL1 nuclear protein-domain-containing protein)
Mixed, incl. Ino80 complex, and Intermediate filament: A0A136IIL2 (Uncharacterized protein); A0A136IIR7 (Uncharacterized protein); A0A136IIT9 (Uncharacterized protein); A0A136IL59 (Uncharacterized protein); A0A136ISV8 (Uncharacterized protein); A0A136ITG0 (Uncharacterized protein); A0A136IXK9 (PAPA-1-like conserved region-domain-containing protein); A0A136J335 (Actin family); A0A136J5U8 (SNF2 family N-terminal domain-domain-containing protein); A0A136J630 (Uncharacterized protein); A0A136J634 (SNF2 family N-terminal domain-domain-containing protein); A0A136J641 (Uncharacterized protein); A0A136J705 (Actin family); A0A136J7P4 (Uncharacterized protein); A0A136JC39 (HMG box domain-containing protein); A0A136JC97 (Actin-related protein 8); A0A136JE02 (Uncharacterized protein); A0A136JE13 (YL1_C domain-containing protein); A0A136JF69 (Uncharacterized protein); A0A136JFX6 (Zn(2)-C6 fungal-type domain-containing protein); A0A136JFZ1 (ATP-grasp domain-containing protein); A0A136JGD1 (Zn(2)-C6 fungal-type domain-containing protein); A0A136JGY7 (Uncharacterized protein)
Ino80 complex, and Epidermis development: A0A136IIR7 (Uncharacterized protein); A0A136IL59 (Uncharacterized protein); A0A136IXK9 (PAPA-1-like conserved region-domain-containing protein); A0A136J335 (Actin family); A0A136J5U8 (SNF2 family N-terminal domain-domain-containing protein); A0A136J634 (SNF2 family N-terminal domain-domain-containing protein); A0A136J641 (Uncharacterized protein); A0A136J705 (Actin family); A0A136J7P4 (Uncharacterized protein); A0A136JC39 (HMG box domain-containing protein); A0A136JC97 (Actin-related protein 8); A0A136JE02 (Uncharacterized protein); A0A136JE13 (YL1_C domain-containing protein); A0A136JF69 (Uncharacterized protein); A0A136JFX6 (Zn(2)-C6 fungal-type domain-containing protein); A0A136JFZ1 (ATP-grasp domain-containing protein); A0A136JGD1 (Zn(2)-C6 fungal-type domain-containing protein)
Ino80 complex, and Actin, conserved site: A0A136IXK9 (PAPA-1-like conserved region-domain-containing protein); A0A136J335 (Actin family); A0A136J634 (SNF2 family N-terminal domain-domain-containing protein); A0A136J641 (Uncharacterized protein); A0A136J705 (Actin family); A0A136J7P4 (Uncharacterized protein); A0A136JC39 (HMG box domain-containing protein); A0A136JC97 (Actin-related protein 8); A0A136JE02 (Uncharacterized protein); A0A136JE13 (YL1_C domain-containing protein); A0A136JFZ1 (ATP-grasp domain-containing protein); A0A136JGD1 (Zn(2)-C6 fungal-type domain-containing protein)
Ino80 complex, and Actin, conserved site: A0A136IXK9 (PAPA-1-like conserved region-domain-containing protein); A0A136J335 (Actin family); A0A136J634 (SNF2 family N-terminal domain-domain-containing protein); A0A136J705 (Actin family); A0A136JC97 (Actin-related protein 8); A0A136JE02 (Uncharacterized protein); A0A136JE13 (YL1_C domain-containing protein)
Mixed, incl. Histone deacetylation, and Histone deacetylase family: A0A136IMM5 (Histone deacetylase domain-domain-containing protein); A0A136INW9 (Histone deacetylase); A0A136IPY4 (Uncharacterized protein); A0A136IQQ3 (Uncharacterized protein); A0A136IVD7 (Uncharacterized protein); A0A136IXD9 (Uncharacterized protein); A0A136IXV0 (Uncharacterized protein); A0A136IXZ3 (Uncharacterized protein); A0A136J0T8 (Uncharacterized protein); A0A136J0W6 (Uncharacterized protein); A0A136J2V4 (HDAC_interact domain-containing protein); A0A136J464 (ENDO3c domain-containing protein); A0A136J5M5 (Uncharacterized protein); A0A136J6H8 (Uncharacterized protein); A0A136JBZ8 (PHD-type domain-containing protein); A0A136JE08 (GATA-type domain-containing protein); A0A136JEY2 (Histone deacetylase); A0A136JGA9 (Hist_deacetyl domain-containing protein); A0A136JGE6 (Uncharacterized protein); A0A136JH05 (MRG-domain-containing protein); A0A136JHI2 (Sds3-like-domain-containing protein); A0A136JHL5 (Uncharacterized protein)
Mixed, incl. Histone deacetylation, and Histone deacetylase family: A0A136IMM5 (Histone deacetylase domain-domain-containing protein); A0A136INW9 (Histone deacetylase); A0A136IVD7 (Uncharacterized protein); A0A136IXD9 (Uncharacterized protein); A0A136IXZ3 (Uncharacterized protein); A0A136J0T8 (Uncharacterized protein); A0A136J0W6 (Uncharacterized protein); A0A136J2V4 (HDAC_interact domain-containing protein); A0A136J464 (ENDO3c domain-containing protein); A0A136J5M5 (Uncharacterized protein); A0A136JBZ8 (PHD-type domain-containing protein); A0A136JE08 (GATA-type domain-containing protein); A0A136JEY2 (Histone deacetylase); A0A136JGA9 (Hist_deacetyl domain-containing protein); A0A136JGE6 (Uncharacterized protein); A0A136JH05 (MRG-domain-containing protein); A0A136JHI2 (Sds3-like-domain-containing protein)
Histone deacetylation, and Histone deacetylase family: A0A136IMM5 (Histone deacetylase domain-domain-containing protein); A0A136IXD9 (Uncharacterized protein); A0A136J0T8 (Uncharacterized protein); A0A136J0W6 (Uncharacterized protein); A0A136J2V4 (HDAC_interact domain-containing protein); A0A136J464 (ENDO3c domain-containing protein); A0A136JBZ8 (PHD-type domain-containing protein); A0A136JEY2 (Histone deacetylase); A0A136JGA9 (Hist_deacetyl domain-containing protein); A0A136JGE6 (Uncharacterized protein); A0A136JH05 (MRG-domain-containing protein); A0A136JHI2 (Sds3-like-domain-containing protein)
Mixed, incl. Rpd3S/Clr6-CII complex, and Sds3-like: A0A136IMM5 (Histone deacetylase domain-domain-containing protein); A0A136J2V4 (HDAC_interact domain-containing protein); A0A136JBZ8 (PHD-type domain-containing protein); A0A136JGA9 (Hist_deacetyl domain-containing protein); A0A136JGE6 (Uncharacterized protein); A0A136JH05 (MRG-domain-containing protein); A0A136JHI2 (Sds3-like-domain-containing protein)
Protein kinase CK2 complex, and Lysine-acetylated histone binding: A0A136IUI2 (Zn(2)-C6 fungal-type domain-containing protein); A0A136IWR7 (Rieske domain-containing protein); A0A136IXX2 (Casein kinase II subunit beta); A0A136J1X0 (Kinase-like domain-containing protein); A0A136J434 (P-loop containing nucleoside triphosphate hydrolase protein); A0A136J442 (DUF1339 domain protein); A0A136J4A0 (Uncharacterized protein); A0A136JEJ0 (JmjC domain-containing protein); A0A136JEN7 (Bromodomain-containing protein); A0A136JHG3 (Uncharacterized protein)
Protein kinase CK2 complex, and Chromo domain: A0A136IXX2 (Casein kinase II subunit beta); A0A136J1X0 (Kinase-like domain-containing protein); A0A136J434 (P-loop containing nucleoside triphosphate hydrolase protein); A0A136J442 (DUF1339 domain protein); A0A136J4A0 (Uncharacterized protein)
Mostly uncharacterized, incl. MBF transcription complex, and Fork head domain conserved site 2: A0A136IJN2 (ASX homology domain-containing protein); A0A136IPW4 (Alpha/Beta hydrolase protein); A0A136ISG4 (ANK-repeat protein MBP1); A0A136IV59 (Uncharacterized protein); A0A136IVH8 (Glycoside hydrolase superfamily); A0A136IWK0 (Uncharacterized protein); A0A136IZV0 (Uncharacterized protein); A0A136J0K1 (Armadillo-type protein); A0A136J2B1 (Zn(2)-C6 fungal-type domain-containing protein); A0A136J3I9 (Uncharacterized protein); A0A136J3P5 (Uncharacterized protein); A0A136J3Q2 (SNF2 family N-terminal domain-domain-containing protein); A0A136J4F7 (Uncharacterized protein); A0A136J724 (Uncharacterized protein); A0A136J949 (Alpha/Beta hydrolase protein); A0A136J9R4 (Uncharacterized protein); A0A136JAL1 (Fork head domain-domain-containing protein); A0A136JBS3 (Fork head domain-domain-containing protein); A0A136JD67 (AMPK1_CBM domain-containing protein); A0A136JDU7 (Homeobox domain-containing protein); A0A136JFR2 (Uncharacterized protein); A0A136JGQ6 (Fungal-specific transcription factor domain-domain-containing protein)
Mixed, incl. MBF transcription complex, and Fork head domain conserved site 2: A0A136IJN2 (ASX homology domain-containing protein); A0A136IPW4 (Alpha/Beta hydrolase protein); A0A136ISG4 (ANK-repeat protein MBP1); A0A136IV59 (Uncharacterized protein); A0A136IWK0 (Uncharacterized protein); A0A136IZV0 (Uncharacterized protein); A0A136J0K1 (Armadillo-type protein); A0A136J3I9 (Uncharacterized protein); A0A136J3P5 (Uncharacterized protein); A0A136J3Q2 (SNF2 family N-terminal domain-domain-containing protein); A0A136J724 (Uncharacterized protein); A0A136J949 (Alpha/Beta hydrolase protein); A0A136J9R4 (Uncharacterized protein); A0A136JAL1 (Fork head domain-domain-containing protein); A0A136JBS3 (Fork head domain-domain-containing protein); A0A136JDU7 (Homeobox domain-containing protein); A0A136JFR2 (Uncharacterized protein)
Mixed, incl. MBF transcription complex, and Fork head domain conserved site 2: A0A136IJN2 (ASX homology domain-containing protein); A0A136ISG4 (ANK-repeat protein MBP1); A0A136IWK0 (Uncharacterized protein); A0A136J0K1 (Armadillo-type protein); A0A136J3Q2 (SNF2 family N-terminal domain-domain-containing protein); A0A136J9R4 (Uncharacterized protein); A0A136JAL1 (Fork head domain-domain-containing protein); A0A136JBS3 (Fork head domain-domain-containing protein); A0A136JDU7 (Homeobox domain-containing protein); A0A136JFR2 (Uncharacterized protein)
Fork head domain conserved site 2, and DEUBAD domain: A0A136IJN2 (ASX homology domain-containing protein); A0A136JAL1 (Fork head domain-domain-containing protein); A0A136JBS3 (Fork head domain-domain-containing protein); A0A136JDU7 (Homeobox domain-containing protein); A0A136JFR2 (Uncharacterized protein)
MBF transcription complex, and Exportin-1/5: A0A136ISG4 (ANK-repeat protein MBP1); A0A136IWK0 (Uncharacterized protein); A0A136J0K1 (Armadillo-type protein); A0A136J3Q2 (SNF2 family N-terminal domain-domain-containing protein); A0A136J9R4 (Uncharacterized protein)
Mixed, incl. Tag1, and Alpha/beta hydrolase family: A0A136IPW4 (Alpha/Beta hydrolase protein); A0A136IV59 (Uncharacterized protein); A0A136J3I9 (Uncharacterized protein); A0A136J3P5 (Uncharacterized protein); A0A136J949 (Alpha/Beta hydrolase protein)
Mixed, incl. Glycoside-hydrolase family GH114, and Beta-L-arabinofuranosidase, GH127: A0A136IVH8 (Glycoside hydrolase superfamily); A0A136J2B1 (Zn(2)-C6 fungal-type domain-containing protein); A0A136J4F7 (Uncharacterized protein); A0A136JD67 (AMPK1_CBM domain-containing protein); A0A136JGQ6 (Fungal-specific transcription factor domain-domain-containing protein)
Mixed, incl. Nitronate monooxygenase, and Mitotic Telophase/Cytokinesis: A0A136IIV4 (Uncharacterized protein); A0A136IJ17 (BTB domain-containing protein); A0A136IKI3 (Glycerate kinase); A0A136ILZ8 (Uncharacterized protein); A0A136IN19 (Uncharacterized protein); A0A136IN90 (Uncharacterized protein); A0A136INA6 (Uncharacterized protein); A0A136IP00 (Uncharacterized protein); A0A136IQI6 (Calpain catalytic domain-containing protein); A0A136IRF4 (Uncharacterized protein); A0A136IRI3 (Uncharacterized protein); A0A136IRR8 (BTB domain-containing protein); A0A136IRV7 (Uncharacterized protein); A0A136ISG0 (Chloroperoxidase); A0A136IUI4 (2-nitropropane dioxygenase); A0A136IUN9 (2-nitropropane dioxygenase); A0A136IV85 (Fungal-specific transcription factor domain-domain-containing protein); A0A136IVY6 (Uncharacterized protein); A0A136IWF5 (Uncharacterized protein); A0A136IWN1 (2-nitropropane dioxygenase); A0A136IX56 (Fungal_trans domain-containing protein); A0A136IXR7 (NMO domain-containing protein); A0A136J078 (Uncharacterized protein); A0A136J0U1 (Uncharacterized protein); A0A136J1B5 (SET domain-containing protein); A0A136J1U1 (Fungal-specific transcription factor domain-domain-containing protein); A0A136J4K6 (DUF887 domain-containing protein); A0A136J5C0 (C2H2-type domain-containing protein); A0A136J601 (Uncharacterized protein); A0A136J734 (BTB domain-containing protein); A0A136J8R1 (Uncharacterized protein); A0A136J8R7 (Uncharacterized protein); A0A136J9X0 (TLC domain-domain-containing protein); A0A136J9Y3 (Uncharacterized protein); A0A136JAE8 (DASH complex subunit Hsk3 like-domain-containing protein); A0A136JAH2 (Uncharacterized protein); A0A136JAJ1 (Uncharacterized protein); A0A136JCE2 (Calpain catalytic domain-containing protein); A0A136JCR0 (NMO domain-containing protein); A0A136JE12 (Uncharacterized protein); A0A136JES4 (2-nitropropane dioxygenase)
Mixed, incl. Nitronate monooxygenase, and Mitotic Telophase/Cytokinesis: A0A136ILZ8 (Uncharacterized protein); A0A136IN90 (Uncharacterized protein); A0A136INA6 (Uncharacterized protein); A0A136IP00 (Uncharacterized protein); A0A136IQI6 (Calpain catalytic domain-containing protein); A0A136IRF4 (Uncharacterized protein); A0A136ISG0 (Chloroperoxidase); A0A136IUI4 (2-nitropropane dioxygenase); A0A136IUN9 (2-nitropropane dioxygenase); A0A136IVY6 (Uncharacterized protein); A0A136IWF5 (Uncharacterized protein); A0A136IWN1 (2-nitropropane dioxygenase); A0A136IXR7 (NMO domain-containing protein); A0A136J078 (Uncharacterized protein); A0A136J0U1 (Uncharacterized protein); A0A136J4K6 (DUF887 domain-containing protein); A0A136J8R1 (Uncharacterized protein); A0A136J8R7 (Uncharacterized protein); A0A136J9X0 (TLC domain-domain-containing protein); A0A136J9Y3 (Uncharacterized protein); A0A136JAH2 (Uncharacterized protein); A0A136JAJ1 (Uncharacterized protein); A0A136JCE2 (Calpain catalytic domain-containing protein); A0A136JCR0 (NMO domain-containing protein); A0A136JE12 (Uncharacterized protein); A0A136JES4 (2-nitropropane dioxygenase)
Mixed, incl. Mitotic Telophase/Cytokinesis, and Peptidase C2, calpain, catalytic domain: A0A136ILZ8 (Uncharacterized protein); A0A136IN90 (Uncharacterized protein); A0A136INA6 (Uncharacterized protein); A0A136IP00 (Uncharacterized protein); A0A136IQI6 (Calpain catalytic domain-containing protein); A0A136ISG0 (Chloroperoxidase); A0A136IVY6 (Uncharacterized protein); A0A136IWF5 (Uncharacterized protein); A0A136IWN1 (2-nitropropane dioxygenase); A0A136J078 (Uncharacterized protein); A0A136J0U1 (Uncharacterized protein); A0A136J4K6 (DUF887 domain-containing protein); A0A136J8R1 (Uncharacterized protein); A0A136J8R7 (Uncharacterized protein); A0A136J9X0 (TLC domain-domain-containing protein); A0A136J9Y3 (Uncharacterized protein); A0A136JAH2 (Uncharacterized protein); A0A136JAJ1 (Uncharacterized protein); A0A136JCE2 (Calpain catalytic domain-containing protein); A0A136JCR0 (NMO domain-containing protein); A0A136JE12 (Uncharacterized protein)
Mixed, incl. Peptidase C2, calpain, catalytic domain, and TRAM/LAG1/CLN8 homology domain: A0A136IP00 (Uncharacterized protein); A0A136IQI6 (Calpain catalytic domain-containing protein); A0A136IWN1 (2-nitropropane dioxygenase); A0A136J078 (Uncharacterized protein); A0A136J0U1 (Uncharacterized protein); A0A136J4K6 (DUF887 domain-containing protein); A0A136J9X0 (TLC domain-domain-containing protein); A0A136JAH2 (Uncharacterized protein); A0A136JAJ1 (Uncharacterized protein); A0A136JCE2 (Calpain catalytic domain-containing protein); A0A136JCR0 (NMO domain-containing protein)
Mixed, incl. Stealth family, and Peptidase C2, calpain family: A0A136J078 (Uncharacterized protein); A0A136J0U1 (Uncharacterized protein); A0A136J4K6 (DUF887 domain-containing protein); A0A136JAH2 (Uncharacterized protein); A0A136JCE2 (Calpain catalytic domain-containing protein)
Nitronate monooxygenase, and Peptidase C2, calpain, catalytic domain: A0A136IP00 (Uncharacterized protein); A0A136IQI6 (Calpain catalytic domain-containing protein); A0A136IWN1 (2-nitropropane dioxygenase); A0A136J9X0 (TLC domain-domain-containing protein); A0A136JCR0 (NMO domain-containing protein)
Mixed, incl. Mitotic Telophase/Cytokinesis, and Peroxidase, family 2: A0A136IN90 (Uncharacterized protein); A0A136INA6 (Uncharacterized protein); A0A136ISG0 (Chloroperoxidase); A0A136IVY6 (Uncharacterized protein); A0A136IWF5 (Uncharacterized protein); A0A136J8R1 (Uncharacterized protein); A0A136J9Y3 (Uncharacterized protein)
Nitronate monooxygenase: A0A136IRF4 (Uncharacterized protein); A0A136IUI4 (2-nitropropane dioxygenase); A0A136IUN9 (2-nitropropane dioxygenase); A0A136IXR7 (NMO domain-containing protein); A0A136JES4 (2-nitropropane dioxygenase)
Mixed, incl. BTB/POZ domain, and Fungal specific transcription factor domain: A0A136IIV4 (Uncharacterized protein); A0A136IJ17 (BTB domain-containing protein); A0A136IKI3 (Glycerate kinase); A0A136IRI3 (Uncharacterized protein); A0A136IRR8 (BTB domain-containing protein); A0A136IRV7 (Uncharacterized protein); A0A136IV85 (Fungal-specific transcription factor domain-domain-containing protein); A0A136IX56 (Fungal_trans domain-containing protein); A0A136J1U1 (Fungal-specific transcription factor domain-domain-containing protein); A0A136J5C0 (C2H2-type domain-containing protein); A0A136J734 (BTB domain-containing protein); A0A136JAE8 (DASH complex subunit Hsk3 like-domain-containing protein)
Mixed, incl. rRNA (uridine-N3-)-methyltransferase activity, and BTB/POZ domain: A0A136IIV4 (Uncharacterized protein); A0A136IJ17 (BTB domain-containing protein); A0A136IKI3 (Glycerate kinase); A0A136IRI3 (Uncharacterized protein); A0A136IRR8 (BTB domain-containing protein); A0A136IRV7 (Uncharacterized protein); A0A136J5C0 (C2H2-type domain-containing protein)
Broad-Complex, Tramtrack and Bric a brac, and Fungal specific transcription factor domain: A0A136IV85 (Fungal-specific transcription factor domain-domain-containing protein); A0A136IX56 (Fungal_trans domain-containing protein); A0A136J1U1 (Fungal-specific transcription factor domain-domain-containing protein); A0A136J734 (BTB domain-containing protein); A0A136JAE8 (DASH complex subunit Hsk3 like-domain-containing protein)
Mixed, incl. Nuclear Receptor transcription pathway, and Protein dimerization activity: A0A136II20 (Methyltransferase LaeA); A0A136IJF9 (Uncharacterized protein); A0A136IN46 (Zn(2)-C6 fungal-type domain-containing protein); A0A136INZ6 (Uncharacterized protein); A0A136IP53 (BZIP domain-containing protein); A0A136IPT2 (Uncharacterized protein); A0A136IQW8 (Uncharacterized protein); A0A136IRZ0 (Uncharacterized protein); A0A136ISW6 (Lipolytic enzyme); A0A136IT54 (Fungal-specific transcription factor domain-domain-containing protein); A0A136IV12 (Fungal_trans domain-containing protein); A0A136IW48 (BHLH domain-containing protein); A0A136IW56 (Uncharacterized protein); A0A136IXQ0 (Uncharacterized protein); A0A136IXR4 (Glycosidase); A0A136IXX3 (Uncharacterized protein); A0A136IY92 (Putative peroxidase); A0A136J031 (Uncharacterized protein); A0A136J1J8 (Methyltransferase); A0A136J2D5 (Uncharacterized protein); A0A136J2S9 (Heterokaryon incompatibility protein Het-C-domain-containing protein); A0A136J2Z4 (Glycosidase); A0A136J3J8 (Uncharacterized protein); A0A136J455 (Uncharacterized protein); A0A136J470 (Uncharacterized protein); A0A136J4D7 (Kinetochore complex Fta4 of Sim4 subunit, or CENP-50-domain-containing); A0A136J7I6 (Uncharacterized protein); A0A136J7X4 (Uncharacterized protein); A0A136J7Y0 (Uncharacterized protein); A0A136J8B9 (Homeobox domain-containing protein); A0A136JA65 (Uncharacterized protein); A0A136JAW8 (BHLH domain-containing protein); A0A136JBG3 (Uncharacterized protein); A0A136JBI7 (Methyltransferase domain-containing protein); A0A136JD64 (Uncharacterized protein); A0A136JDT0 (Uncharacterized protein); A0A136JED3 (Helix-loop-helix DNA-binding domain-domain-containing protein); A0A136JEE3 (Velvet factor-domain-containing protein); A0A136JEP3 (PAS domain-containing protein); A0A136JES7 (Uncharacterized protein); A0A136JFL6 (RNA cap guanine-N2 methyltransferase); A0A136JFT8 (Methyltransferase domain-containing protein); A0A136JG02 (Uncharacterized protein); A0A136JG70 (MARVEL domain-containing protein); A0A136JGY8 (Centromere protein Q); A0A136JHD0 (Arginine methyltransferase); A0A136JIA9 (Uncharacterized protein); A0A136JIH8 (Velvet factor-domain-containing protein); A0A136JJ65 (Uncharacterized protein); A0A136JJ67 (Velvet factor-domain-containing protein); A0A136JJE9 (S-adenosyl-L-methionine-dependent methyltransferase); A0A136JJW7 (Uncharacterized protein)
